One subsystem of Vibrio_splendidus_S52_bc47_testmultiplegenomes (TheMEMOLab/SalmonMicrobialGenomeAtlas_SMGA), a genome-scale metabolic model of Vibrio splendidus: 11 reactions and 11 genes.
The model file names no subsystems; reactions are grouped by the subsystem or pathway that their identifiers have in BiGG, VMH, KEGG or MetaCyc, so a group may be only a fragment of its pathway.

reaction | equation | compartment | EC | gene rule | PMID
S malate NAD plus oxidoreductase | Nicotinamide adenine dinucleotide + L-Malate <-> H+ + Nicotinamide adenine dinucleotide - reduced + Oxaloacetate | cytosol | 1.1.1.299, 1.1.1.37 | Vibrio_splendidus_S52_bc47__testmultiplegenomes.RAST.CDS.682 | -
acetyl CoA oxaloacetate C acetyltransferase thioester hydrolysing | H2O + Acetyl-CoA + Oxaloacetate -> H+ + Coenzyme A + Citrate | cytosol | 2.3.3.1, 2.3.3.16, 2.3.3.3 | Vibrio_splendidus_S52_bc47__testmultiplegenomes.RAST.CDS.1899 | -
citrate hydro lyase cis aconitate forming | Citrate <-> H2O + Cis-Aconitate | cytosol | 4.2.1.3, 4.2.1.4 | Vibrio_splendidus_S52_bc47__testmultiplegenomes.RAST.CDS.1598 or Vibrio_splendidus_S52_bc47__testmultiplegenomes.RAST.CDS.1599 | -
isocitrate hydro lyase cis aconitate forming | Isocitrate <-> H2O + Cis-Aconitate | cytosol | 4.2.1.3 | Vibrio_splendidus_S52_bc47__testmultiplegenomes.RAST.CDS.1599 or Vibrio_splendidus_S52_bc47__testmultiplegenomes.RAST.CDS.1598 | -
Succinate CoA ligase ADP forming | ATP + Coenzyme A + Succinate <-> ADP + Phosphate + Succinyl-CoA | cytosol | 6.2.1.5 | Vibrio_splendidus_S52_bc47__testmultiplegenomes.RAST.CDS.1907 and Vibrio_splendidus_S52_bc47__testmultiplegenomes.RAST.CDS.1906 | -
succinyl CoA enzyme N6 dihydrolipoyllysine S succinyltransferase | Succinyl-CoA + Dihydrolipoamide <-> Coenzyme A + S-Succinyldihydrolipoamide | cytosol | 2.3.1.61 | Vibrio_splendidus_S52_bc47__testmultiplegenomes.RAST.CDS.1905 | -
R03316 | 3-Carboxy-1-hydroxypropyl-ThPP + Lipoamide <-> Thiamine diphosphate + S-Succinyldihydrolipoamide | cytosol | 1.2.4.2 | Vibrio_splendidus_S52_bc47__testmultiplegenomes.RAST.CDS.1904 | -
R00621 | H+ + Thiamine diphosphate + 2-Oxoglutarate -> CO2 + 3-Carboxy-1-hydroxypropyl-ThPP | cytosol | 1.2.4.2 | Vibrio_splendidus_S52_bc47__testmultiplegenomes.RAST.CDS.1904 | -
S malate hydro lyase fumarate forming | L-Malate <-> H2O + Fumarate | cytosol | 4.2.1.2 | Vibrio_splendidus_S52_bc47__testmultiplegenomes.RAST.CDS.1238 or Vibrio_splendidus_S52_bc47__testmultiplegenomes.RAST.CDS.2936 | -
Isocitrate NADP plus oxidoreductase | Nicotinamide adenine dinucleotide phosphate + Isocitrate <-> H+ + Nicotinamide adenine dinucleotide phosphate - reduced + Oxalatosuccinate(3-) | cytosol | 1.1.1.42 | Vibrio_splendidus_S52_bc47__testmultiplegenomes.RAST.CDS.2109 | -
oxalosuccinate carboxy lyase 2 oxoglutarate forming | H+ + Oxalatosuccinate(3-) -> CO2 + 2-Oxoglutarate | cytosol | 1.1.1.42, 4.1.1.- | Vibrio_splendidus_S52_bc47__testmultiplegenomes.RAST.CDS.2109 | -

Genes: Vibrio_splendidus_S52_bc47__testmultiplegenomes.RAST.CDS.2109, Vibrio_splendidus_S52_bc47__testmultiplegenomes.RAST.CDS.682, Vibrio_splendidus_S52_bc47__testmultiplegenomes.RAST.CDS.1899, Vibrio_splendidus_S52_bc47__testmultiplegenomes.RAST.CDS.1907, Vibrio_splendidus_S52_bc47__testmultiplegenomes.RAST.CDS.1906, Vibrio_splendidus_S52_bc47__testmultiplegenomes.RAST.CDS.1904, Vibrio_splendidus_S52_bc47__testmultiplegenomes.RAST.CDS.1238, Vibrio_splendidus_S52_bc47__testmultiplegenomes.RAST.CDS.2936, Vibrio_splendidus_S52_bc47__testmultiplegenomes.RAST.CDS.1598, Vibrio_splendidus_S52_bc47__testmultiplegenomes.RAST.CDS.1599, Vibrio_splendidus_S52_bc47__testmultiplegenomes.RAST.CDS.1905

Subsystem: Citrate cycle (TCA cycle)